Organism: Paraconexibacter antarcticus 02-257, genome GCF_024220175.1 (Actinomycetota); 3 of 5 orthologous groups of one pathway present.

- XapA, Purine nucleoside phosphorylase (COG0005; EC 2.4.2.1): NBH00_RS06215 (WP_254572485.1, 271 aa), NBH00_RS19110 (WP_254570171.1, 264 aa)
- Apt, Adenine/guanine phosphoribosyltransferases (COG0503; EC 2.4.2.7): NBH00_RS16040 (WP_302182643.1, 175 aa)
- HptA, Hypoxanthine-guanine phosphoribosyltransferase (COG0634; EC 2.4.2.8): NBH00_RS06255 (WP_254572493.1, 175 aa)
Not found in this genome: DeoD (COG0813), Hpt1 (COG2236)

Pathway or system: Purine salvage.
